Organism: Pseudomonas taiwanensis. Proteins placed by automatic annotation (unreviewed entries).

Sub-pathway: L-serine from 3-phospho-D-glycerate
Step 1 of 3: phosphoglycerate dehydrogenase (EC 1.1.1.95); 2-oxoglutarate reductase (EC 1.1.1.399). Genes: serA (ICN73_07640, A0A7L9GJQ3)
  (2R)-3-phosphoglycerate + NAD(+) = 3-phosphooxypyruvate + NADH + H(+) [RHEA:12641]
  (R)-2-hydroxyglutarate + NAD(+) = 2-oxoglutarate + NADH + H(+) [RHEA:49612]
Step 2 of 3: phosphoserine transaminase (EC 2.6.1.52). Genes: serC (ICN73_13090, A0A7L9GMU6)
  O-phospho-L-serine + 2-oxoglutarate = 3-phosphooxypyruvate + L-glutamate [RHEA:14329]
  4-(phosphooxy)-L-threonine + 2-oxoglutarate = (R)-3-hydroxy-2-oxo-4-phosphooxybutanoate + L-glutamate [RHEA:16573]
Step 3 of 3: phosphoserine phosphatase (EC 3.1.3.3). Genes: serB (ICN73_09170, A0A7L9GL46)
  O-phospho-L-serine + H2O = L-serine + phosphate [RHEA:21208]
  O-phospho-D-serine + H2O = D-serine + phosphate [RHEA:24873]

Pathway: L-serine biosynthesis (amino-acid biosynthesis) in Pseudomonas taiwanensis.
